Organism: Chlamydomonas reinhardtii
Source: MapMan bin assignment (MapMan 3, JGI v5.5)

Genes assigned to this bin (1):
- CHLRE_09g403182v5 (uncharacterized protein)

MapMan bin: DNA > synthesis/chromatin structure;RNA > regulation of transcription > global transcription factor group
Parent bin: DNA > synthesis/chromatin structure;RNA > regulation of transcription
